Alanine and Aspartate Metabolism in Deinococcus marmoris DSM 12784
Subsystem of EMBL GEMs Deinococcus marmoris DSM 12784, a genome-scale metabolic model of Deinococcus marmoris DSM 12784. It holds 7 reactions and 9 genes.
The model file names no subsystems; reactions are grouped by the subsystem or pathway that their identifiers have in BiGG, VMH, KEGG or MetaCyc, so a group may be only a fragment of its pathway.

1. Alanine racemase, EC 5.1.1.1
   L-Alanine <=> D-Alanine  (cytosol)
   Genes: WP_029482818.1

2. D-Amino acid dehydrogenase, EC 1.4.99.1
   D-Alanine + FAD + H2O => FADH2 + Ammonium + Pyruvate  (cytosol)
   Genes: WP_051655010.1

3. E L-alanine-alpha-keto acid aminotransferase, EC 2.6.1.12
   L-Alanine + Oxaloacetate <=> L-Aspartate + Pyruvate  (cytosol)
   Genes: WP_029484017.1

4. Asparagine synthase (glutamine-hydrolysing), EC 6.3.5.4
   L-Aspartate + ATP + L-Glutamine + H2O => AMP + L-Asparagine + L-Glutamate + H+ + Diphosphate  (cytosol)
   Genes: WP_051655740.1

5. L-asparaginase, EC 3.5.1.38
   L-Asparagine + H2O => L-Aspartate + Ammonium  (cytosol)
   Genes: WP_051655479.1

6. Aspartate transaminase, EC 2.6.1.1
   2-Oxoglutarate + L-Aspartate <=> L-Glutamate + Oxaloacetate  (cytosol)
   Genes: WP_029480694.1 or WP_029483553.1 or WP_081845939.1

7. L-asparaginase, EC 3.5.1.38
   L-Asparagine + H2O => L-Aspartate + Ammonium  (periplasm)
   Genes: WP_029480049.1